XMP biosynthesis via salvage pathway in Peptoniphilus asaccharolyticus DSM 20463

Class: Purine metabolism. Proteins placed by automatic annotation (unreviewed entries).

Sub-pathway: XMP from xanthine
Step 1 of 1: xanthine phosphoribosyltransferase (EC 2.4.2.22). Genes: xpt (SAMN00017477_2199, A0A1W1VLG3)
  XMP + diphosphate = xanthine + 5-phospho-alpha-D-ribose 1-diphosphate [RHEA:10800]
